beta-Alanine metabolism - Sphingobacterium siyangense
KEGG pathway ssiy00410
Organism: Sphingobacterium siyangense (Prokaryotes > Bacteria > Bacteroidota > Sphingobacterium)
The steps and any description are KEGG's general ones. This genome's genes are matched to them by orthology.
Class: Metabolism > Metabolism of other amino acids

Reactions:
- Propenoyl-CoA <=> 3-Hydroxypropionyl-CoA. 3-Hydroxypropionyl-CoA <=> Propenoyl-CoA + H2O (R03045, EC 4.2.1.17). Catalysed by 3-hydroxyacyl-CoA dehydrogenase / enoyl-CoA hydratase / 3-hydroxybutyryl-CoA epimerase: JVX97_13305.
- beta-Alanine => Pantothenate. ATP + (R)-Pantoate + beta-Alanine <=> AMP + Diphosphate + Pantothenate (R02473, EC 6.3.2.1). Catalysed by pantoate--beta-alanine ligase: JVX97_05620.
- L-Aspartate => beta-Alanine. L-Aspartate <=> beta-Alanine + CO2 (R00489, EC 4.1.1.11). Catalysed by aspartate 1-decarboxylase: JVX97_05615.
- 3-Aminopropanal => beta-Alanine. 3-Aminopropanal + NAD+ + H2O <=> beta-Alanine + NADH + H+ (R00904, EC 1.2.1.3). Catalysed by aldehyde dehydrogenase (NAD+): JVX97_26895, JVX97_14765.
- 4-Aminobutyraldehyde => 4-Aminobutanoate. 4-Aminobutyraldehyde + NAD+ + H2O <=> 4-Aminobutanoate + NADH + H+ (R02549, EC 1.2.1.3). Catalysed by aldehyde dehydrogenase (NAD+): JVX97_26895, JVX97_14765.
